Thiamine metabolism in unclassified RF39 Mollicutes (metagenomic species pangenome msp_1995)
Subsystem of Gut microbiome atlas model msp_1995, a genome-scale metabolic model of unclassified RF39 Mollicutes (metagenomic species pangenome msp_1995). It holds 7 reactions.
The model file names no subsystems; reactions are grouped by the subsystem or pathway that their identifiers have in BiGG, VMH, KEGG or MetaCyc, so a group may be only a fragment of its pathway.

1. ATP:4-amino-5-hydroxymethyl-2-methylpyrimidine 5-phosphotransferase, EC 2.7.1.49
   ATP + Toxopyrimidine => ADP + 4-Amino-5-phosphomethyl-2-methylpyrimidine  (cytosol)

2. ATP:4-amino-2-methyl-5-phosphomethylpyrimidine phosphotransferase, EC 2.7.4.7
   ATP + 4-Amino-5-phosphomethyl-2-methylpyrimidine <=> ADP + 4-Amino-2-methyl-5-diphosphomethylpyrimidine  (cytosol)

3. 2-Methyl-4-amino-5-hydroxymethylpyrimidine-diphosphate:4-methyl-5-, EC 2.5.1.3
   H+ + 4-Methyl-5--2-phosphoethyl-thiazole + 4-Amino-2-methyl-5-diphosphomethylpyrimidine <=> PPi + Thiamine phosphate  (cytosol)

4. thiamin phosphatase, extracellular, EC 3.1.3.-, 3.1.3.2
   H2O + Thiamine phosphate => Phosphate + H+ + Thiamin  (cytosol)

5. ATP:thiamin pyrophosphotransferase, EC 2.7.6.2
   ATP + Thiamin => AMP + TPP  (cytosol)

6. Thiamin diphosphate phosphohydrolase, EC 3.6.1.15
   H2O + TPP => Phosphate + H+ + Thiamine phosphate  (cytosol)

7. L-cysteine:[ThiI] sulfurtransferase, EC 2.8.1.7
   L-Cysteine + C15811 <=> L-Alanine + C15812  (cytosol)